KDO(2)-lipid A biosynthesis in Sphingomonas jinjuensis

Class: Glycolipid biosynthesis. Proteins placed by automatic annotation (unreviewed entries).

Other members. Genes: acpP (GGQ80_001048, A0A840F5H4)
